1206720.4 (emmamglass/ProbioticsAndWomensHealth): Carbon fixation pathways in prokaryotes
Organism: Nocardia aobensis NBRC 100429
3 reactions and 11 genes.
The model file names no subsystems; reactions are grouped by the subsystem or pathway that their identifiers have in BiGG, VMH, KEGG or MetaCyc, so a group may be only a fragment of its pathway.
Identifiers like nno:NONO_c75850 are KEGG genes, often of other species, which seem to stand in for this genome's matching genes.

- NADP + Propionyl-CoA <=> NADPH + H+ + Acrylyl-CoA in the cytosol. Propanoyl-Coa:Nadp+ 2-Oxidoreductase, Nucleus (EC 1.3.1.-, 1.3.1.84), encoded by nno:NONO_c75850 or llu:AKJ09_03010 or mbd:MEBOL_000911 or pses:PSCI_5565 or niy:FQ775_13560 or pci:PCH70_27690 or msd:MYSTI_03692.
- (E)-3-carboxybut-2-enoyl-CoA + H2O <=> L-Citramalyl-CoA in the cytosol. (3S)-citramalyl-CoA hydro-lyase (mesaconyl-C4-CoA-forming) (EC 4.2.1.153), encoded by mva:Mvan_0531.
- Succinyl-CoA + L-Malate <=> Malyl-CoA + Succinate in the cytosol. Succinyl-Coa:Malate Coa-Transferase (EC 2.8.3.-, 2.8.3.22), encoded by rca:Rcas_0910 or cag:Cagg_1331 or rrs:RoseRS_4175.